Measles - Panthera tigris altaica (Amur tiger)
KEGG pathway ptg05162
Organism: Panthera tigris altaica (Amur tiger) (Eukaryotes > Animals > Mammals > Carnivora)
The steps and any description are KEGG's general ones. This genome's genes are matched to them by orthology.
Class: Human Diseases > Infectious disease: viral

Measles virus (MV) is highly contagious virus that leads infant death worldwide. Humans are the unique natural reservoir for this virus. MV infection is characterized by virus-induced immune suppression that can lead to increased susceptibility to secondary bacterial and viral infections. The P, V and C proteins act as virulence factors to suppress innate immune response in host by inhibiting signaling for both type I IFN induction and JAK/STAT-mediated interferon-stimulated gene (ISG) induction. Moreover,  H protein expressed on viral particles and binding to SLAM or CD46,  as well as N protein liberated from infected cells and interacting with Fc-gamma R, causes an inhibition of IL-12 synthesis in dendritic cells. IL-12 is a key cytokine inducing cellular immune responses to protect host from the harm caused by pathogenic infections.

Interactions and regulation (reference wiring, genes placed by orthology)
- 102964976 [CD46] binds MSN.
- DDX58 activates MAVS.
- MAVS activates TRAF3 and CHUK/IKBKB/IKBKG.
- TRAF3 activates the complex of IKBKE + TBK1.
- The complex of IKBKE + TBK1 activates IRF3 by phosphorylation.
- IRF3 induces expression of 102956750 [IFNA] and IFNB1.
- CHUK/IKBKB/IKBKG activates NFKBIB/NFKBIA.
- IFIH1 activates MAVS.
- NFKB1/RELA induces expression of 102956750 [IFNA] and IFNB1.
- TLR4/102962241 [TLR2]/102964242 [TLR2] activates MYD88.
- MYD88 activates IRAK4.
- IRAK4 activates TRAF6.
- TRAF6 activates the complex of MAP3K7 + TAB2.
- The complex of MAP3K7 + TAB2 activates CHUK/IKBKB/IKBKG by phosphorylation.
- The complex of MAP3K7 + TAB2 indirectly activates MAPK8/MAPK10/MAPK9.
- MAPK8/MAPK10/MAPK9 activates JUN/FOS.
- JUN/FOS induces expression of IL1A/IL1B, IL6 and IL12A/IL12B.
- TLR7/TLR9 activates MYD88.
- IFNB1/102956750 [IFNA] activates IFNAR1/IFNAR2.
- IFNAR1/IFNAR2 binds JAK1/TYK2.
- JAK1/TYK2 activates STAT1/STAT2 by phosphorylation.
- STAT1/STAT2 binds IRF9.
- IRF9 induces expression of OAS3/OAS2, MX2/MX1 and EIF2AK2.
- RACK1 binds IFNAR1/IFNAR2 and STAT1/STAT2.
- TNFAIP3 inhibits TRAF6.
- NFKB1/RELA induces expression of IL1A/IL1B, IL6 and IL12A/IL12B.
- EIF2AK2 phosphorylates EIF2S1.
- FASLG activates FAS.
- CASP8 activates CASP3 and BID.
- BID activates BAX and BAK1.
- RCHY1 inhibits TP53 by ubiquitination.
- BAD inhibits BCL2 and BCL2L1.
- BCL2 inhibits BAX and BAK1.
- 102952864 [CYC]/102960081 [CYC]/102966744 [CYC] activates CASP9.
- CASP9 activates CASP3.
- APAF1 activates CASP9.
- CDKN1B inhibits the complex of CCND1 group (CCND1, CCND2, CCND3, CCNE2, CCNE1) + CDK4/CDK6/CDK2.
- IL2 activates IL2RB/IL2RG.
- IL2RB/IL2RG binds JAK1/JAK3.
- JAK1/JAK3 activates STAT3/STAT5A/STAT5B by phosphorylation.
- CD28 indirectly activates PIK3R3 group (PIK3R3, PIK3R1, PIK3R2, PIK3CD, PIK3CA, PIK3CB).
- PIK3R3 group activates Phosphatidylinositol-3,4,5-trisphosphate.
- Phosphatidylinositol-3,4,5-trisphosphate activates AKT3/AKT2.
- AKT3/AKT2 inhibits GSK3B by phosphorylation.
- CBLB inhibits PIK3R3 group by ubiquitination.
- SLAMF1 inhibits and represses expression of IL12A/IL12B.
- FCGR2B inhibits and represses expression of IL12A/IL12B.

Genes
- PIK3CD (102953082): phosphatidylinositol-4,5-bisphosphate 3-kinase catalytic subunit delta [K00922; EC 2.7.1.153]
- PIK3CA (102965070): phosphatidylinositol-4,5-bisphosphate 3-kinase catalytic subunit alpha [K00922; EC 2.7.1.153]
- PIK3CB (102972487): phosphatidylinositol-4,5-bisphosphate 3-kinase catalytic subunit beta [K00922; EC 2.7.1.153]
- APAF1 (102964536): apoptotic peptidase activating factor 1 [K02084]
- CDK4 (102970281): cyclin dependent kinase 4 [K02089; EC 2.7.11.22]
- CDK6 (102967948): cyclin dependent kinase 6 [K02091; EC 2.7.11.22]
- BAD (102956027): BCL2 associated agonist of cell death [K02158]
- BAX (102949153): BCL2 associated X, apoptosis regulator [K02159]
- BCL2 (102953487): BCL2, apoptosis regulator [K02161]
- CASP3 (102954729): caspase 3 [K02187; EC 3.4.22.56]
- CDK2 (102959572): cyclin dependent kinase 2 [K02206; EC 2.7.11.22]
- NFKB1 (102964232): nuclear factor kappa B subunit 1 [K02580]
- NFKBIB (102948803): NFKB inhibitor beta [K02581]
- PIK3R3 (102949853): phosphoinositide-3-kinase regulatory subunit 3 [K02649]
- PIK3R1 (102952993): phosphoinositide-3-kinase regulatory subunit 1 [K02649]
- PIK3R2 (102967709): phosphoinositide-3-kinase regulatory subunit 2 [K02649]
- GSK3B (102961382): glycogen synthase kinase 3 beta [K03083; EC 2.7.11.26]
- CSNK2A2 (102963968): casein kinase 2 alpha 2 [K03097; EC 2.7.11.1]
- CSNK2A1 (102969391): casein kinase 2 alpha 1 [K03097; EC 2.7.11.1]
- CSNK2B (102953509): casein kinase 2 beta [K03115]
- TRADD (102968597): TNFRSF1A associated via death domain [K03171]
- TRAF3 (102952767): TNF receptor associated factor 3 [K03174]
- TRAF6 (102960157): TNF receptor associated factor 6 [K03175; EC 2.3.2.27]
- EIF2S1 (102962011): eukaryotic translation initiation factor 2 subunit alpha [K03237]
- EIF3H (102967456): translation initiation factor 3 subunit H [K03247]
- HSPA8 (102954200): heat shock protein family A (Hsp70) member 8 [K03283]
- 102957873: heat shock cognate 71 kDa protein-like [K03283]
- 102962042: heat shock 70 kDa protein 1B-like [K03283]
- HSPA1L (102971974): heat shock protein family A (Hsp70) member 1 like [K03283]
- HSPA1B (102972455): heat shock protein family A (Hsp70) member 1B [K03283]
- 102964976: membrane cofactor protein-like [K04007]
- FOS (102952769): Fos proto-oncogene, AP-1 transcription factor subunit [K04379]
- IL1A (102951574): interleukin 1 alpha [K04383]
- FASLG (102953222): Fas ligand [K04389]
- FAS (102958442): Fas cell surface death receptor [K04390]
- CASP8 (102962460): caspase 8 [K04398; EC 3.4.22.61]
- CASP9 (102967404): caspase 9 [K04399; EC 3.4.22.62]
- TAB2 (102959790): TGF-beta activated kinase 1/MAP3K7 binding protein 2 [K04404]
- MAP3K7 (102963341): mitogen-activated protein kinase kinase kinase 7 [K04427; EC 2.7.11.25]
- MAPK8 (102950880): mitogen-activated protein kinase 8 [K04440; EC 2.7.11.24]
- MAPK10 (102959159): mitogen-activated protein kinase 10 [K04440; EC 2.7.11.24]
- MAPK9 (102963096): mitogen-activated protein kinase 9 [K04440; EC 2.7.11.24]
- JUN (102958666): Jun proto-oncogene, AP-1 transcription factor subunit [K04448]
- TP53 (102962571): tumor protein p53 [K04451]
- AKT3 (102952603): AKT serine/threonine kinase 3 [K04456; EC 2.7.11.1]
- AKT2 (102954757): AKT serine/threonine kinase 2 [K04456; EC 2.7.11.1]
- CHUK (102949289): conserved helix-loop-helix ubiquitous kinase [K04467; EC 2.7.11.10]
- CCND1 (102959906): cyclin D1 [K04503]
- IL1B (102951272): interleukin 1 beta [K04519]
- BCL2L1 (102950221): BCL2 like 1 [K04570]
- STAT3 (102957987): signal transducer and activator of transcription 3 [K04692]
- IRF9 (102955306): interferon regulatory factor 9 [K04693]
- BID (102951809): BH3 interacting domain death agonist [K04726]
- MYD88 (102952059): myeloid differentiation primary response 88 [K04729]
- IRAK4 (102962570): interleukin 1 receptor associated kinase 4 [K04733; EC 2.7.11.1]
- NFKBIA (102956127): NFKB inhibitor alpha [K04734]
- RELA (102951132): RELA proto-oncogene, NF-kB subunit [K04735]
- IL2RB (102965369): interleukin 2 receptor subunit beta [K05069]
- IL2RG (102966580): interleukin 2 receptor subunit gamma [K05070]
- IFNAR1 (102955444): interferon alpha and beta receptor subunit 1 [K05130]
- IFNAR2 (102954859): interferon alpha and beta receptor subunit 2 [K05131]
- TLR7 (102964938): toll-like receptor 7 [K05404]
- IL6 (102968780): interleukin 6 [K05405]
- IL12A (102971802): interleukin 12A [K05406]
- TBK1 (102960158): TANK binding kinase 1 [K05410; EC 2.7.11.10]
- IRF3 (102956602): interferon regulatory factor 3 [K05411]
- 102956750: interferon alpha-2-like [K05414]
- IFNB1 (102960421): interferon beta 1 [K05415]
- IL12B (102959546): interleukin 12B [K05425]
- IL2 (102957506): interleukin 2 [K05429]
- MSN (102965652): moesin [K05763]
- CD3D (102969057): CD3d molecule [K06450]
- CD3E (102969557): CD3e molecule [K06451]
- CD3G (102968170): CD3g molecule [K06452]
- CD28 (102954958): CD28 molecule [K06470]
- SLAMF1 (102955062): signaling lymphocytic activation molecule family member 1 [K06536]
- CD209 (102965531): CD209 molecule [K06563]
- CDKN1B (102965656): cyclin dependent kinase inhibitor 1B [K06624]
- CCNE2 (102955833): cyclin E2 [K06626]
- CCNE1 (102966425): cyclin E1 [K06626]
- IKBKB (102963734): inhibitor of nuclear factor kappa B kinase subunit beta [K07209; EC 2.7.11.10]
- IKBKG (102967956): inhibitor of nuclear factor kappa B kinase subunit gamma [K07210]
- IKBKE (102963614): inhibitor of nuclear factor kappa B kinase subunit epsilon [K07211; EC 2.7.11.10]
- RAB9A (102957623): ras-related protein Rab-9A [K07899]
- RAB9B (102961877): RAB9B, member RAS oncogene family [K07900]
- 102952864: cytochrome c-like [K08738]
- 102960081: cytochrome c [K08738]
- 102966744: cytochrome c 2-like [K08738]
- BBC3 (102955464): BCL2 binding component 3 [K10132]
- RCHY1 (102955633): ring finger and CHY zinc finger domain containing 1 [K10144; EC 2.3.2.27]
- CCND2 (102970259): cyclin D2 [K10151]
- CCND3 (102970915): cyclin D3 [K10152]
- 102962241: toll-like receptor 2 [K10159]
- 102964242: toll-like receptor 2 [K10159]
- TLR4 (102959529): toll like receptor 4 [K10160]
- TLR9 (102969160): toll like receptor 9 [K10161]
- JAK1 (102960189): Janus kinase 1 [K11217; EC 2.7.10.2]
- JAK3 (102966280): Janus kinase 3 [K11218; EC 2.7.10.2]
- TYK2 (102953204): tyrosine kinase 2 [K11219; EC 2.7.10.2]
- STAT1 (102953174): signal transducer and activator of transcription 1 [K11220]
- STAT2 (102967399): signal transducer and activator of transcription 2 [K11221]
- STAT5A (102972762): signal transducer and activator of transcription 5A [K11223]
- STAT5B (102972489): signal transducer and activator of transcription 5B [K11224]
- TNFAIP3 (102958897): TNF alpha induced protein 3 [K11859; EC 3.4.19.12]
- FCGR2B (102959619): Fc fragment of IgG receptor IIb [K12560]
- DDX58 (102953066): DExD/H-box helicase 58 [K12646; EC 5.6.2.6]
- IFIH1 (102970672): interferon induced with helicase C domain 1 [K12647; EC 5.6.2.6]
- MAVS (102963414): mitochondrial antiviral signaling protein [K12648]
- BAK1 (102970767): BCL2 antagonist/killer 1 [K14021]
- OAS3 (102952232): 2'-5'-oligoadenylate synthetase 3 [K14216; EC 2.7.7.84]
- OAS2 (107179395): 2'-5'-oligoadenylate synthetase 2 [K14216; EC 2.7.7.84]
- RACK1 (102958259): guanine nucleotide-binding protein subunit beta-2-like 1 protein [K14753]
- MX2 (102956399): interferon-induced GTP-binding protein Mx2 [K14754]
- MX1 (102971334): interferon-induced GTP-binding protein Mx1 [K14754]
- EIF2AK2 (102951575): eukaryotic translation initiation factor 2 alpha kinase 2 [K16195; EC 2.7.11.1]
- CBLB (102962133): Cbl proto-oncogene B [K22517; EC 2.3.2.27]
